Aminobenzoate degradation - Kinneretia aquatilis
KEGG pathway paqa00627
Organism: Kinneretia aquatilis (Prokaryotes > Bacteria > Betaproteobacteria > Roseateles)
Genes are placed on KEGG's reference pathway by orthology. The organism may not use every step.
Class: Metabolism > Xenobiotics biodegradation and metabolism

## Reactions
Anthranilate => Anthraniloyl-CoA. ATP + Anthranilate + CoA <=> AMP + Diphosphate + Anthraniloyl-CoA (R00982, EC 6.2.1.32). Catalysed by 2-aminobenzoate-CoA ligase: K9V56_009145.
Anthraniloyl-CoA => 2-Amino-5-oxocyclohex-1-enecarbonyl-CoA. Anthraniloyl-CoA + Oxygen + 2 NADH + 2 H+ <=> 2-Amino-5-oxocyclohex-1-enecarbonyl-CoA + H2O + 2 NAD+ (R03998, EC 1.14.13.40). Catalysed by anthraniloyl-CoA monooxygenase: K9V56_009120.
Anthraniloyl-CoA => 2-Amino-5-oxocyclohex-1-enecarbonyl-CoA. Anthraniloyl-CoA + Oxygen + 2 NADPH + 2 H+ <=> 2-Amino-5-oxocyclohex-1-enecarbonyl-CoA + H2O + 2 NADP+ (R03999, EC 1.14.13.40). Catalysed by anthraniloyl-CoA monooxygenase: K9V56_009120.
Phenol => 4-Hydroxybenzoate. 4-Hydroxybenzoate <=> Phenol + CO2 (R01238, EC 4.1.1.61). Catalysed by flavin prenyltransferase: K9V56_017725.
Crotonoyl-CoA => (S)-3-Hydroxybutanoyl-CoA. (S)-3-Hydroxybutanoyl-CoA <=> Crotonoyl-CoA + H2O (R03026, EC 4.2.1.17). Catalysed by enoyl-CoA hydratase: K9V56_016905.
Benzamide => Benzoate. Benzamide + H2O <=> Benzoate + Ammonia (R05590, EC 3.5.1.4). Catalysed by amidase: K9V56_004730, K9V56_012250.
3-Hydroxyaminophenol <=> Aminohydroquinone (R06988, EC 5.4.4.3). Catalysed by 3-(hydroxyamino)phenol mutase: glnA (K9V56_006610).
3-Hydroxyaminophenol <=> 4-Aminocatechol (R09284, EC 5.4.4.3). Catalysed by 3-(hydroxyamino)phenol mutase: glnA.
Links 4-Nitrobenzoate and 4-Hydroxylaminobenzoate. 4-Nitrobenzoate + 2 NADPH + 2 H+ <=> 4-Hydroxylaminobenzoate + 2 NADP+ + H2O (R13557, EC 1.7.1.-). Catalysed by 4-nitrobenzoate reductase: K9V56_006105.
